Response to Drought

Organism: Oryza officinalis
Source: Plant Reactome R-OOF-9623744

Inferred computationally, by protein orthology, from the curated rice pathway; names of forms and residue numbers follow that pathway's proteins.

Parent pathway: Responses to stimuli: abiotic stimuli and stresses
Sub-pathways:
- HSFA7/ HSFA6B-regulatory network-induced by drought and ABA.
- Abscisic acid (ABA) mediated signaling

Participating genes (sub-pathways included) (25): OfLcomp12384_c0_seq1, OfLcomp2523_c1_seq1, OfLcomp25653_c0_seq1, OfLcomp2758_c0_seq1, OfLcomp2758_c0_seq2, OfLcomp30071_c0_seq1, OfLcomp30071_c0_seq2, OfLcomp3299_c0_seq1, OfLcomp3299_c0_seq2, OfLcomp46872_c0_seq1, OfLcomp46872_c0_seq2, OfLcomp46872_c0_seq3, OfLcomp46872_c0_seq5, OfLcomp46872_c0_seq6, OfLcomp46872_c0_seq7, OfLcomp46872_c0_seq9, OfLcomp4832_c0_seq1, OfLcomp4832_c0_seq2, OfLcomp4832_c0_seq3, OfLcomp5833_c0_seq2, OfLcomp5833_c0_seq3, OfLcomp5833_c0_seq5, OfLcomp9437_c0_seq1, OfLcomp9878_c0_seq1, OfLcomp9878_c0_seq2